One subsystem of EMBL GEMs Streptomyces varsoviensis NRRL ISP 5346, a genome-scale metabolic model of Streptomyces varsoviensis NRRL ISP 5346: 6 reactions and 6 genes.
The model file names no subsystems; reactions are grouped by the subsystem or pathway that their identifiers have in BiGG, VMH, KEGG or MetaCyc, so a group may be only a fragment of its pathway.

reaction | equation | compartment | EC | gene rule | PMID
4 hydroxyphenylacetate 3 monooxygenase FADH2 | FADH2 + O2 + 4-Hydroxyphenylacetate → FAD + H2O + 3-4-Dihydroxyphenylacetate | cytosol | 1.14.14.9 | WP_048832652.1 | -
3 4 dihydroxyphenylacetate 2 3 dioxygenase | O2 + 3-4-Dihydroxyphenylacetate → H+ + 2-Hydroxy-5-carboxymethylmuconate-Semialdehyde | cytosol | 1.13.11.15 | WP_030881783.1 | -
4 carboxy 2 hydroxymuconate 6 semialdehyde dehydrogenase | H2O + NAD+ + 2-Hydroxy-5-carboxymethylmuconate-Semialdehyde → 2 H+ + NADH + 5-Carboxymethyl-2-hydroxymuconate | cytosol | 1.2.1.60 | WP_030884172.1 or WP_030891309.1 | -
5 carboxymethyl 2 hydroxymuconate delta isomerase | 5-Carboxymethyl-2-hydroxymuconate → 5-Carboxy-2-oxohept-3-enedioate | cytosol | 5.3.3.10 | - | -
5 carboxy 2 oxohept 3 enedioate decarboxylation | H+ + 5-Carboxy-2-oxohept-3-enedioate → CO2 + 2-Hydroxyhepta-2-4-dienedioate | cytosol | - | WP_037967054.1 | -
4 hydroxyphenylacetate 3 monooxygenase nadh | H+ + NADH + O2 + 4-Hydroxyphenylacetate → H2O + NAD+ + 3-4-Dihydroxyphenylacetate | cytosol | 1.14.14.9 | WP_030881956.1 or WP_048832652.1 or (WP_030881956.1 and WP_048832652.1) | -

Genes: WP_048832652.1, WP_030884172.1, WP_030891309.1, WP_030881783.1, WP_030881956.1, WP_037967054.1

Subsystem: 4 hydroxyphenylacetate catabolism